Pyridoxine 5'-phosphate biosynthesis in Halopseudomonas xinjiangensis

Class: Cofactor biosynthesis. Proteins placed by automatic annotation (unreviewed entries).

Sub-pathway: pyridoxine 5'-phosphate from D-erythrose 4-phosphate
Step 2 of 5: 4-phosphoerythronate dehydrogenase (EC 1.1.1.290). Genes: pdxB (SAMN05216421_1629, A0A1H1SNQ2)
  4-phospho-D-erythronate + NAD(+) = (R)-3-hydroxy-2-oxo-4-phosphooxybutanoate + NADH + H(+) [RHEA:18829]
Step 3 of 5: phosphoserine transaminase (EC 2.6.1.52). Genes: serC (SAMN05216421_1848, A0A1H1TMP7)
  O-phospho-L-serine + 2-oxoglutarate = 3-phosphooxypyruvate + L-glutamate [RHEA:14329]
  4-(phosphooxy)-L-threonine + 2-oxoglutarate = (R)-3-hydroxy-2-oxo-4-phosphooxybutanoate + L-glutamate [RHEA:16573]
Step 4 of 5: 4-hydroxythreonine-4-phosphate dehydrogenase (EC 1.1.1.262). Genes: pdxA (SAMN05216421_0008, A0A1H1L1V1)
  4-(phosphooxy)-L-threonine + NAD(+) = 3-amino-2-oxopropyl phosphate + CO2 + NADH [RHEA:32275]
Step 5 of 5: pyridoxine 5'-phosphate synthase (EC 2.6.99.2). Genes: pdxJ (SAMN05216421_2221, A0A1H1V5K3)
  3-amino-2-oxopropyl phosphate + 1-deoxy-D-xylulose 5-phosphate = pyridoxine 5'-phosphate + phosphate + 2 H2O + H(+) [RHEA:15265]
